A KEGG organism pathway
Organism: Bacillus altitudinis (Prokaryotes > Bacteria > Bacilli > Bacillus)
Projected from a reference pathway through KEGG orthologs, so not all of it need apply to this organism.

Genes
  nth (CFN77_10565): endonuclease III [K10773; EC 3.2.2.-, 4.2.99.18]
  CFN77_18190: uracil-DNA glycosylase [K03648; EC 3.2.2.27]
  mutY (CFN77_04240): A/G-specific adenine glycosylase [K03575; EC 3.2.2.31]
  mutM (CFN77_13715): DNA-formamidopyrimidine glycosylase [K10563; EC 3.2.2.23, 4.2.99.18]
  CFN77_03965: DNA-3-methyladenine glycosylase 2 family protein [K01247; EC 3.2.2.21]
  CFN77_12005: deoxyribonuclease IV [K01151; EC 3.1.21.2]
  polA (CFN77_13720): DNA polymerase I [K02335; EC 2.7.7.7]
  recJ (CFN77_12825): single-stranded-DNA-specific exonuclease RecJ [K07462; EC 3.1.-.-]

The pathway described above: Base excision repair - Bacillus altitudinis
KEGG pathway balt03410
Class: Genetic Information Processing > Replication and repair

Base excision repair (BER) is the predominant DNA damage repair pathway for the processing of small base lesions, derived from oxidation and alkylation damages. BER is normally defined as DNA repair initiated by lesion-specific DNA glycosylases and completed by either of the two sub-pathways: short-patch BER where only one nucleotide is replaced and long-patch BER where 2-13 nucleotides are replaced. Each sub-pathway of BER relies on the formation of protein complexes that assemble at the site of the DNA lesion and facilitate repair in a coordinated fashion. This process of complex formation appears to provide an increase in specificity and efficiency to the BER pathway, thereby facilitating the maintenance of genome integrity by preventing the accumulation of highly toxic repair intermediates.
